Glycolysis / Gluconeogenesis - Cryptococcus gattii
KEGG pathway cgi00010
Organism: Cryptococcus gattii (Eukaryotes > Fungi > Basidiomycetes > Tremellomycetes)
Derived from the reference map by orthology, which does not show that the pathway is active here.
Class: Metabolism > Carbohydrate metabolism

Glycolysis is the process of converting glucose into pyruvate and generating small amounts of ATP (energy) and NADH (reducing power). It is a central pathway that produces important precursor metabolites: six-carbon compounds of glucose-6P and fructose-6P and three-carbon compounds of glycerone-P, glyceraldehyde-3P, glycerate-3P, phosphoenolpyruvate, and pyruvate. Acetyl-CoA, another important precursor metabolite, is produced by oxidative decarboxylation of pyruvate. When the enzyme genes of this pathway are examined in completely sequenced genomes, the reaction steps of three-carbon compounds from glycerone-P to pyruvate form a conserved core module, which is found in almost all organisms and which sometimes contains operon structures in bacterial genomes. Gluconeogenesis is a synthesis pathway of glucose from noncarbohydrate precursors. It is essentially a reversal of glycolysis with minor variations of alternative paths.

## Glycolysis (Embden-Meyerhof pathway), glucose => pyruvate (module M00001, complete in this genome)
(1) alpha-D-Glucose => alpha-D-Glucose 6-phosphate. ATP + alpha-D-Glucose <=> ADP + alpha-D-Glucose 6-phosphate (R01786, EC 2.7.1.1). Catalysed by hexokinase: CGB_B4490C, CGB_L1450C.
(2) alpha-D-Glucose 6-phosphate <=> D-Fructose 6-phosphate (R13199, EC 5.3.1.9). Catalysed by glucose-6-phosphate isomerase: CGB_A2080W.
(3) D-Fructose 6-phosphate => D-Fructose 1,6-bisphosphate. ATP + D-Fructose 6-phosphate <=> ADP + D-Fructose 1,6-bisphosphate (R00756, EC 2.7.1.11). Catalysed by 6-phosphofructokinase 1: CGB_D8480C.
(4) D-Fructose 1,6-bisphosphate <=> Glycerone phosphate + D-Glyceraldehyde 3-phosphate (R01068, EC 4.1.2.13). Catalysed by fructose-bisphosphate aldolase, class II: CGB_B9420C, CGB_C2690W.
(5) Glycerone phosphate <=> D-Glyceraldehyde 3-phosphate. D-Glyceraldehyde 3-phosphate <=> Glycerone phosphate (R01015, EC 5.3.1.1). Catalysed by triosephosphate isomerase (TIM): CGB_E6580C.
(6) D-Glyceraldehyde 3-phosphate <=> 3-Phospho-D-glyceroyl phosphate. D-Glyceraldehyde 3-phosphate + Orthophosphate + NAD+ <=> 3-Phospho-D-glyceroyl phosphate + NADH + H+ (R01061, EC 1.2.1.12). Catalysed by glyceraldehyde 3-phosphate dehydrogenase (phosphorylating): CGB_F2310W, CGB_H0710C.
(7) 3-Phospho-D-glyceroyl phosphate <=> 3-Phospho-D-glycerate. ATP + 3-Phospho-D-glycerate <=> ADP + 3-Phospho-D-glyceroyl phosphate (R01512, EC 2.7.2.3). Catalysed by phosphoglycerate kinase: CGB_G3550C.
(8) 3-Phospho-D-glycerate <=> 2-Phospho-D-glycerate. 2-Phospho-D-glycerate <=> 3-Phospho-D-glycerate (R01518, EC 5.4.2.12). Catalysed by 2,3-bisphosphoglycerate-independent phosphoglycerate mutase: CGB_K4230W.
(9) 2-Phospho-D-glycerate <=> Phosphoenolpyruvate. 2-Phospho-D-glycerate <=> Phosphoenolpyruvate + H2O (R00658, EC 4.2.1.11). Catalysed by enolase 1/2/3: CGB_D9780C, CGB_N0010W.
(10) Phosphoenolpyruvate => Pyruvate. ATP + Pyruvate <=> ADP + Phosphoenolpyruvate (R00200, EC 2.7.1.40). Catalysed by pyruvate kinase: CGB_C4530W.

## Gluconeogenesis, oxaloacetate => fructose-6P (module M00003, complete in this genome)
(1) Oxaloacetate => Phosphoenolpyruvate. ATP + Oxaloacetate <=> ADP + Phosphoenolpyruvate + CO2 (R00341, EC 4.1.1.49). Catalysed by phosphoenolpyruvate carboxykinase (ATP): CGB_H4450C.
(2) Phosphoenolpyruvate <=> 2-Phospho-D-glycerate. Reaction R00658 (CGB_D9780C, CGB_N0010W), as in step 9 of module M00001.
(3) 2-Phospho-D-glycerate <=> 3-Phospho-D-glycerate. Reaction R01518 (CGB_K4230W), as in step 8 of module M00001.
(4) 3-Phospho-D-glycerate <=> 3-Phospho-D-glyceroyl phosphate. Reaction R01512 (CGB_G3550C), as in step 7 of module M00001.
(5) 3-Phospho-D-glyceroyl phosphate <=> D-Glyceraldehyde 3-phosphate. Reaction R01061 (CGB_F2310W, CGB_H0710C), as in step 6 of module M00001.
(6) D-Glyceraldehyde 3-phosphate <=> Glycerone phosphate. Reaction R01015 (CGB_E6580C), as in step 5 of module M00001.
(7) Glycerone phosphate + D-Glyceraldehyde 3-phosphate <=> D-Fructose 1,6-bisphosphate. Reaction R01068 (CGB_B9420C, CGB_C2690W), as in step 4 of module M00001.
(8) D-Fructose 1,6-bisphosphate => D-Fructose 6-phosphate. D-Fructose 1,6-bisphosphate + H2O <=> D-Fructose 6-phosphate + Orthophosphate (R00762, EC 3.1.3.11). Catalysed by fructose-1,6-bisphosphatase I: CGB_B0490C.

## Pyruvate oxidation, pyruvate => acetyl-CoA (module M00307, complete in this genome)
(1) Pyruvate + Thiamin diphosphate => 2-(alpha-Hydroxyethyl)thiamine diphosphate. Pyruvate + Thiamin diphosphate <=> 2-(alpha-Hydroxyethyl)thiamine diphosphate + CO2 (R00014, EC 1.2.4.1, 4.1.1.1). Catalysed by pyruvate dehydrogenase E1 component subunit alpha: CGB_F0390C; pyruvate dehydrogenase E1 component subunit beta: CGB_D1420W; pyruvate decarboxylase: CGB_D8620C.
(2) 2-(alpha-Hydroxyethyl)thiamine diphosphate + Enzyme N6-(lipoyl)lysine <=> [Dihydrolipoyllysine-residue acetyltransferase] S-acetyldihydrolipoyllysine + Thiamin diphosphate (R03270, EC 1.2.4.1). Catalysed by pyruvate dehydrogenase E1 component subunit alpha: CGB_F0390C; pyruvate dehydrogenase E1 component subunit beta: CGB_D1420W.
(3) [Dihydrolipoyllysine-residue acetyltransferase] S-acetyldihydrolipoyllysine <=> Acetyl-CoA + Enzyme N6-(dihydrolipoyl)lysine. Acetyl-CoA + Enzyme N6-(dihydrolipoyl)lysine <=> CoA + [Dihydrolipoyllysine-residue acetyltransferase] S-acetyldihydrolipoyllysine (R02569, EC 2.3.1.12). Catalysed by pyruvate dehydrogenase E2 component (dihydrolipoyllysine-residue acetyltransferase): CGB_D4870W.
  Alternative to steps 1-3: Pyruvate => Acetyl-CoA. Pyruvate + CoA + NAD+ <=> Acetyl-CoA + CO2 + NADH + H+ (R00209, EC 1.2.1.104). Catalysed by pyruvate dehydrogenase E1 component subunit alpha: CGB_F0390C; pyruvate dehydrogenase E1 component subunit beta: CGB_D1420W; dihydrolipoyl dehydrogenase: CGB_I0650W; pyruvate dehydrogenase E2 component (dihydrolipoyllysine-residue acetyltransferase): CGB_D4870W.
(4) Enzyme N6-(dihydrolipoyl)lysine <=> Enzyme N6-(lipoyl)lysine. Enzyme N6-(dihydrolipoyl)lysine + NAD+ <=> Enzyme N6-(lipoyl)lysine + NADH + H+ (R07618, EC 1.8.1.4). Catalysed by dihydrolipoyl dehydrogenase: CGB_I0650W.

## Further reactions
  beta-D-Glucose => beta-D-Glucose 6-phosphate. ATP + beta-D-Glucose <=> ADP + beta-D-Glucose 6-phosphate (R01600, EC 2.7.1.1). Catalysed by hexokinase: CGB_B4490C, CGB_L1450C.
  alpha-D-Glucose 6-phosphate <=> beta-D-Glucose 6-phosphate (R02739, EC 5.1.3.15, 5.3.1.9). Catalysed by glucose-6-phosphate 1-epimerase: CGB_K3180C; glucose-6-phosphate isomerase: CGB_A2080W.
  alpha-D-Glucose 6-phosphate <=> beta-D-Fructose 6-phosphate (R02740, EC 5.3.1.9). Catalysed by glucose-6-phosphate isomerase: CGB_A2080W.
  Acetate => Acetyl-CoA. ATP + Acetate + CoA <=> AMP + Diphosphate + Acetyl-CoA (R00235, EC 6.2.1.1). Catalysed by acetyl-CoA synthetase: CGB_A9150C.
  2-(alpha-Hydroxyethyl)thiamine diphosphate => Acetaldehyde. Acetaldehyde + Thiamin diphosphate <=> 2-(alpha-Hydroxyethyl)thiamine diphosphate (R00755, EC 4.1.1.1). Catalysed by pyruvate decarboxylase: CGB_D8620C.
  Acetaldehyde <=> Acetate. Acetaldehyde + NAD+ + H2O <=> Acetate + NADH + H+ (R00710, EC 1.2.1.3). Catalysed by aldehyde dehydrogenase (NAD+): CGB_D1930W, CGB_D4470W, CGB_F1340C, CGB_M0210C; aldehyde dehydrogenase family 7 member A1: CGB_A8240C.
  Ethanol <=> Acetaldehyde. Ethanol + NADP+ <=> Acetaldehyde + NADPH + H+ (R00746, EC 1.1.1.2). Catalysed by alcohol dehydrogenase (NADP+): CGB_C7460C, CGB_K0670C.
  Ethanol <=> Acetaldehyde. Ethanol + NAD+ <=> Acetaldehyde + NADH + H+ (R00754, EC 1.1.1.1). Catalysed by S-(hydroxymethyl)glutathione dehydrogenase / alcohol dehydrogenase: CGB_M2320C; alcohol dehydrogenase, propanol-preferring: CGB_E0680C, CGB_G6110W.
  D-Glucose 1-phosphate <=> alpha-D-Glucose 6-phosphate (R00959, EC 5.4.2.2). Catalysed by phosphoglucomutase: CGB_N0350C.

## Compounds on the reference map, across all species
Pyruvate; Acetyl-CoA; D-Glucose; Acetate; Oxaloacetate; Thiamin diphosphate; Phosphoenolpyruvate; Acetaldehyde; D-Fructose 6-phosphate; D-Glucose 1-phosphate; Glycerone phosphate; D-Glyceraldehyde 3-phosphate; (S)-Lactate; 3-Phospho-D-glycerate; beta-D-Glucose; 3-Phospho-D-glyceroyl phosphate; alpha-D-Glucose; D-Fructose 1,6-bisphosphate; Ethanol; 2-Phospho-D-glycerate; alpha-D-Glucose 6-phosphate; 2,3-Bisphospho-D-glycerate; beta-D-Glucose 6-phosphate; Salicin; 2-(alpha-Hydroxyethyl)thiamine diphosphate; Arbutin; Arbutin 6-phosphate; Salicin 6-phosphate; Enzyme N6-(lipoyl)lysine; Enzyme N6-(dihydrolipoyl)lysine; [Dihydrolipoyllysine-residue acetyltransferase] S-acetyldihydrolipoyllysine

## Modules complete in this genome
  Glycolysis, core module involving three-carbon compounds (M00002)
  Gluconeogenesis, oxaloacetate => fructose-6P (M00003)
  Glycolysis (Embden-Meyerhof pathway), glucose => pyruvate (M00001)
  Pyruvate oxidation, pyruvate => acetyl-CoA (M00307)

## Related pathways
  Citrate cycle (TCA cycle); Pentose phosphate pathway; Starch and sucrose metabolism; Pyruvate metabolism; Propanoate metabolism; Carbon fixation by Calvin cycle
